Peptidyl-diphthamide biosynthesis in Rhynchosporium agropyri

Class: Protein modification. Proteins placed by automatic annotation (unreviewed entries).

Member: 2-(3-amino-3-carboxypropyl)histidine synthase (EC 2.5.1.108). Genes: RAG0_10892 (A0A1E1L1R5)
  L-histidyl-[translation elongation factor 2] + S-adenosyl-L-methionine = 2-[(3S)-amino-3-carboxypropyl]-L-histidyl-[translation elongation factor 2] + S-methyl-5'-thioadenosine + H(+) [RHEA:36783]
Member: diphthine methyl ester synthase (EC 2.1.1.314). Genes: RAG0_06451 (A0A1E1KGW9)
  2-[(3S)-amino-3-carboxypropyl]-L-histidyl-[translation elongation factor 2] + 4 S-adenosyl-L-methionine = diphthine methyl ester-[translation elongation factor 2] + 4 S-adenosyl-L-homocysteine + 3 H(+) [RHEA:42652]
Member. Genes: RAG0_10763 (A0A1E1L172)
  [3Fe-4S](1+)-[protein] + Fe(2+)-[Dph3] = [3Fe-4S](0)-[protein] + Fe(3+)-[Dph3] [RHEA:71235]
  2 [3Fe-4S](0)-[protein] + 2 Fe(2+)-[Dph3] + NADH = 2 [4Fe-4S](1+)-[protein] + 2 [Dph3] + NAD(+) + H(+) [RHEA:71239]
Other members. Genes: RAG0_06783 (A0A1E1KIN0), RAG0_11013 (A0A1E1L247)
